A KEGG organism pathway
Organism: Megamonas funiformis (Prokaryotes > Bacteria > other Bacillota > Megamonas)
Genes are placed on KEGG's reference pathway by orthology. The organism may not use every step.

[Reactions]
  L-Glutamate => L-Glutamyl 5-phosphate. ATP + L-Glutamate <=> ADP + L-Glutamyl 5-phosphate (R00239, EC 2.7.2.11). Catalysed by glutamate 5-kinase: proB (GXM21_09275).
  L-Glutamyl 5-phosphate => L-Glutamate 5-semialdehyde. L-Glutamate 5-semialdehyde + Orthophosphate + NADP+ <=> L-Glutamyl 5-phosphate + NADPH + H+ (R03313, EC 1.2.1.41). Catalysed by glutamate-5-semialdehyde dehydrogenase: GXM21_09280.

The pathway described above: Carbapenem biosynthesis - Megamonas funiformis
KEGG pathway mfun00332
Class: Metabolism > Biosynthesis of other secondary metabolites
